# Hepatitis B - Mastomys coucha (southern multimammate mouse)
KEGG pathway mcoc05161
Organism: Mastomys coucha (southern multimammate mouse) (Eukaryotes > Animals > Mammals > Rodents)
Projected from a reference pathway through KEGG orthologs, so not all of it need apply to this organism.
Class: Human Diseases > Infectious disease: viral

## Interactions and regulation (reference wiring, genes placed by orthology)
  Key: -> activation, -| inhibition, => induced expression, =| repressed expression, --- binding, -+- dissociation, ..> indirect effect, -/- lost interaction, ... state change.
  Tgfb1/Tgfb2/Tgfb3 -> the complex of Tgfbr1 + Tgfbr2
  Tgfbr1 -> Smad3 (phosphorylation)
  Smad3 ... Smad3
  Smad3 => Cdkn1a
  Mapk10/Mapk9/Mapk8 -> Smad3 (phosphorylation)
  Smad3 => Myc
  Egr2/Egr3 => Faslg
  Egr2/Egr3 --- Ep300/Crebbp
  Nfkb1 -| Nfkb1/Rela
  Nfkb1/Rela => Mmp9; Bcl2
  Nfkb1/Rela -+- Nfkbia
  Faslg -> Fas
  Fas -> Fadd
  Fadd -> Casp8
  Casp8 -> Bid; Casp3
  Pik3cb group (Pik3cb, Pik3ca, Pik3cd, Pik3r2, Pik3r1, Pik3r3) -> Akt1/Akt2/Akt3 (phosphorylation, indirect effect)
  Akt1/Akt2/Akt3 -> Chuk/Ikbkb/Ikbkg (phosphorylation)
  Akt1/Akt2/Akt3 -| Bad (phosphorylation)
  Chuk/Ikbkb/Ikbkg -> Nfkbia
  116073421 [CASP12] -> Casp3
  Tp53 => Bax; Fas; Cdkn1a
  Cdkn1a -| the complex of Ccne2/Ccne1 + Cdk2; the complex of Cdk2 + Ccna1/Ccna2
  the complex of Ccne2/Ccne1 + Cdk2 -> Rb1
  Rb1 -+- E2f1/E2f2/E2f3
  Bcl2 -| Bax
  Apaf1 -> Casp9
  Apaf1 --- 116090342 [CYC]/116098897 [CYC]
  Casp9 -> Casp3
  Birc5 -| Casp9; Casp3
  Atp6ap1 --- Prkca/Prkcb/Prkcg
  Ccne2/Ccne1 -+- Rb1
  Jak1 group (Jak1, Jak2, Jak3, Tyk2) -> Stat1 group (Stat1, Stat2, Stat4, Stat5b, Stat6, 116078736 [STAT5A]); Stat3 (phosphorylation)
  Mapk10/Mapk9/Mapk8 -> Jun; Smad4
  Nfatc1 group (Nfatc1, Nfatc2, Nfatc3, Nfatc4) => Tnf
  Calcium cation -> Ptk2b
  Ptk2b -> Src
  Src -> Grb2
  Grb2 -> Sos1/Sos2
  Sos1/Sos2 -> Kras/Nras
  Kras/Nras -> Araf/Braf/Raf1; Map3k1
  Araf/Braf/Raf1 -> Map2k1/Map2k2 (phosphorylation)
  Map2k1/Map2k2 -> Mapk6/Mapk1/Mapk3 (phosphorylation)
  Mapk6/Mapk1/Mapk3 -> Creb1 group (Creb1, Creb3l3, Creb3l1, Creb3l4, Creb3, Creb3l2, Atf2, Atf4, Creb5, Atf6b) (phosphorylation, indirect effect)
  Prkca/Prkcb/Prkcg -> Araf/Braf/Raf1
  Nfkbia -+- Nfkb1/Rela
  the complex of Creb1 group + Atf2 => 116104586 [IL8]; Pcna
  Jun/Fos => Mmp9
  Tlr2 -> the complex of Myd88 + Tirap
  the complex of Myd88 + Tirap -> the complex of Irak1 + Irak4
  the complex of Irak1 + Irak4 -> Tirap
  Nfkb1/Rela => Tnf; Il6
  Irak4 -> Tlr4; Traf6
  Tlr4 -> Ticam2
  Ticam2 -> Ticam1
  Ticam1 -> Traf3
  Traf3 -> Tbk1
  Traf6 -> Tab1
  Tlr3 -> Ticam1
  Map3k7 -> Chuk/Ikbkb/Ikbkg; Map2k1/Map2k2; Map2k3/Map2k6; Map2k4/Map2k7 (phosphorylation)
  Chuk/Ikbkb/Ikbkg phosphorylates Nfkbia
  Map2k3/Map2k6 -> Mapk13 group (Mapk13, Mapk14, Mapk11, Mapk12) (phosphorylation)
  Mapk13 group -> Mapk10 group (Mapk10, Mapk9, Mapk8, Jun)
  Map2k1/Map2k2 -> Mapk13 group; Mapk10/Mapk9/Mapk8 (phosphorylation)
  Mapk10/Mapk9/Mapk8 -> Src
  Mapk10/Mapk9/Mapk8 -> Mapk10 group (phosphorylation)
  116095401 [IFNA] group (116095401 [IFNA], 116095403 [IFNA], 116095406 [IFNA], 116095408 [IFNA], 116095410 [IFNA], 116095416 [IFNA], 116095417 [IFNA], 116095418 [IFNA], 116095419 [IFNA], 116095420 [IFNA], 116095421 [IFNA], 116096218 [IFNA]) -> Ifnar1
  Ifnar1 -> the complex of Stat1 + Stat2 (phosphorylation, indirect effect)
  the complex of Stat1 + Stat2 => Myd88
  Rigi -> Mavs
  Mavs -> Traf3
  Ifih1 -> Mavs
  the complex of Tbk1 + Ikbke -> Irf3/Irf7 (phosphorylation)
  Irf3/Irf7 => 116095401 [IFNA] group; Ifnb1

## Genes
  Pik3cb (116073929): phosphatidylinositol 4,5-bisphosphate 3-kinase catalytic subunit beta isoform isoform X1 [K00922; EC 2.7.1.153]
  Pik3ca (116095058): phosphatidylinositol 4,5-bisphosphate 3-kinase catalytic subunit alpha isoform isoform X1 [K00922; EC 2.7.1.153]
  Pik3cd (116097037): phosphatidylinositol 4,5-bisphosphate 3-kinase catalytic subunit delta isoform isoform X1 [K00922; EC 2.7.1.153]
  Mmp9 (116092533): matrix metalloproteinase-9 [K01403; EC 3.4.24.35]
  Apaf1 (116075741): apoptotic protease-activating factor 1 [K02084]
  Bad (116103467): bcl2-associated agonist of cell death isoform X1 [K02158]
  Bax (116102201): apoptosis regulator BAX isoform X1 [K02159]
  Bcl2 (116097315): apoptosis regulator Bcl-2 [K02161]
  Casp3 (116069240): caspase-3 [K02187; EC 3.4.22.56]
  Cdk2 (116076163): cyclin-dependent kinase 2 isoform X1 [K02206; EC 2.7.11.22]
  Fadd (116103283): FAS-associated death domain protein [K02373]
  Nfkb1 (116093825): nuclear factor NF-kappa-B p105 subunit isoform X1 [K02580]
  Pik3r2 (116069491): phosphatidylinositol 3-kinase regulatory subunit beta [K02649]
  Pik3r1 (116083721): phosphatidylinositol 3-kinase regulatory subunit alpha isoform X1 [K02649]
  Pik3r3 (116096465): phosphatidylinositol 3-kinase regulatory subunit gamma isoform X1 [K02649]
  Prkca (116076783): protein kinase C alpha type isoform X1 [K02677; EC 2.7.11.13]
  Sos1 (116080813): son of sevenless homolog 1 [K03099]
  Sos2 (116080934): son of sevenless homolog 2 isoform X1 [K03099]
  Tnf (116074547): tumor necrosis factor isoform X1 [K03156]
  Traf3 (116080944): TNF receptor-associated factor 3 [K03174]
  Traf6 (116090551): TNF receptor-associated factor 6 isoform X1 [K03175; EC 2.3.2.27]
  Atp6ap1 (116075967): V-type proton ATPase subunit S1 [K03662]
  Grb2 (116076719): growth factor receptor-bound protein 2 [K04364]
  Braf (116098774): serine/threonine-protein kinase B-raf isoform X1 [K04365; EC 2.7.11.1]
  Raf1 (116099433): RAF proto-oncogene serine/threonine-protein kinase isoform X1 [K04366; EC 2.7.11.1]
  Map2k1 (116073764): dual specificity mitogen-activated protein kinase kinase 1 [K04368; EC 2.7.12.2]
  Map2k2 (116076013): dual specificity mitogen-activated protein kinase kinase 2 isoform X1 [K04369; EC 2.7.12.2]
  Mapk6 (116073648): mitogen-activated protein kinase 6 [K04371; EC 2.7.11.24]
  Mapk1 (116085641): mitogen-activated protein kinase 1 [K04371; EC 2.7.11.24]
  Mapk3 (116102969): mitogen-activated protein kinase 3 [K04371; EC 2.7.11.24]
  Atf4 (116076129): cyclic AMP-dependent transcription factor ATF-4 [K04374]
  Elk1 (116073994): ETS domain-containing protein Elk-1 [K04375]
  Myc (116082253): myc proto-oncogene protein [K04377]
  Fos (116080518): proto-oncogene c-Fos [K04379]
  Tgfbr2 (116073579): TGF-beta receptor type-2 isoform X1 [K04388; EC 2.7.11.30]
  Faslg (116070785): tumor necrosis factor ligand superfamily member 6 [K04389]
  Fas (116103761): tumor necrosis factor receptor superfamily member 6 [K04390]
  Casp8 (116088467): caspase-8 [K04398; EC 3.4.22.61]
  Casp9 (116096967): caspase-9 [K04399; EC 3.4.22.62]
  Tab1 (116076094): TGF-beta-activated kinase 1 and MAP3K7-binding protein 1 [K04403]
  Tab2 (116097745): TGF-beta-activated kinase 1 and MAP3K7-binding protein 2 [K04404]
  Map3k1 (116083778): mitogen-activated protein kinase kinase kinase 1 isoform X1 [K04416; EC 2.7.11.25]
  Map3k7 (116088003): mitogen-activated protein kinase kinase kinase 7 isoform X1 [K04427; EC 2.7.11.25]
  Map2k4 (116079018): dual specificity mitogen-activated protein kinase kinase 4 isoform X1 [K04430; EC 2.7.12.2]
  Map2k7 (116068848): dual specificity mitogen-activated protein kinase kinase 7 isoform X1 [K04431; EC 2.7.12.2]
  Map2k3 (116077938): dual specificity mitogen-activated protein kinase kinase 3 isoform X1 [K04432; EC 2.7.12.2]
  Map2k6 (116079135): dual specificity mitogen-activated protein kinase kinase 6 isoform X1 [K04433; EC 2.7.12.2]
  Mapk10 (116067982): mitogen-activated protein kinase 10 isoform X1 [K04440; EC 2.7.11.24]
  Mapk9 (116076765): mitogen-activated protein kinase 9 isoform X1 [K04440; EC 2.7.11.24]
  Mapk8 (116085336): mitogen-activated protein kinase 8 isoform X1 [K04440; EC 2.7.11.24]
  Mapk13 (116075101): mitogen-activated protein kinase 13 [K04441; EC 2.7.11.24]
  Mapk14 (116075516): mitogen-activated protein kinase 14 isoform X1 [K04441; EC 2.7.11.24]
  Mapk11 (116077765): mitogen-activated protein kinase 11 isoform X1 [K04441; EC 2.7.11.24]
  Mapk12 (116077791): mitogen-activated protein kinase 12 isoform X1 [K04441; EC 2.7.11.24]
  Nfatc1 (116087416): nuclear factor of activated T-cells, cytoplasmic 1 isoform X1 [K04446]
  Jak2 (116103711): tyrosine-protein kinase JAK2 isoform X1 [K04447; EC 2.7.10.2]
  Jun (116096245): transcription factor AP-1 [K04448]
  Atf2 (116091666): cyclic AMP-dependent transcription factor ATF-2 [K04450]
  Tp53 (116077116): cellular tumor antigen p53 isoform X1 [K04451]
  Akt1 (116079779): RAC-alpha serine/threonine-protein kinase [K04456; EC 2.7.11.1]
  Akt2 (116101889): RAC-beta serine/threonine-protein kinase [K04456; EC 2.7.11.1]
  Akt3 (116104026): RAC-gamma serine/threonine-protein kinase isoform X1 [K04456; EC 2.7.11.1]
  Chuk (116103881): inhibitor of nuclear factor kappa-B kinase subunit alpha isoform X1 [K04467; EC 2.7.11.10]
  Ep300 (116076368): histone acetyltransferase p300 isoform X1 [K04498; EC 2.3.1.48]
  Crebbp (116084175): CREB-binding protein isoform X1 [K04498; EC 2.3.1.48]
  Smad4 (116087335): mothers against decapentaplegic homolog 4 [K04501]
  Tgfbr1 (116095983): TGF-beta receptor type-1 isoform X1 [K04674; EC 2.7.11.30]
  Stat3 (116076801): signal transducer and activator of transcription 3 isoform X1 [K04692]
  Bid (116099518): BH3-interacting domain death agonist isoform X1 [K04726]
  Myd88 (116073051): myeloid differentiation primary response protein MyD88 [K04729]
  Irak1 (116086115): interleukin-1 receptor-associated kinase 1 isoform X1 [K04730; EC 2.7.11.1]
  Irak4 (116078433): interleukin-1 receptor-associated kinase 4 [K04733; EC 2.7.11.1]
  Nfkbia (116080443): NF-kappa-B inhibitor alpha [K04734]
  Rela (116103403): transcription factor p65 isoform X1 [K04735]
  116073421: caspase 12 [K04741; EC 3.4.22.-]
  Pcna (116090975): proliferating cell nuclear antigen [K04802]
  Ifnar1 (116086128): interferon alpha/beta receptor 1 [K05130]
  Tlr3 (116069217): toll-like receptor 3 isoform X1 [K05401]
  Tirap (116073400): toll/interleukin-1 receptor domain-containing adapter protein isoform X1 [K05403]
  Il6 (116097436): interleukin-6 [K05405]
  Ticam2 (116087132): TIR domain-containing adapter molecule 2 [K05409]
  Tbk1 (116076589): serine/threonine-protein kinase TBK1 [K05410; EC 2.7.11.10]
  Irf3 (116102161): interferon regulatory factor 3 isoform X1 [K05411]
  116095401: interferon alpha [K05414]
  116095403: interferon alpha [K05414]
  116095406: interferon alpha [K05414]
  116095408: interferon alpha [K05414]
  116095410: interferon alpha [K05414]
  116095416: interferon alpha-1-like [K05414]
  116095417: interferon alpha [K05414]
  116095418: interferon alpha [K05414]
  116095419: interferon alpha [K05414]
  116095420: interferon alpha [K05414]
  116095421: interferon alpha [K05414]
  116096218: interferon alpha [K05414]
  Ifnb1 (116095400): interferon beta [K05415]
  Src (116091289): proto-oncogene tyrosine-protein kinase Src isoform X1 [K05704; EC 2.7.10.2]
  Ticam1 (116075485): TIR domain-containing adapter molecule 1 isoform X1 [K05842]
  Creb1 (116088513): cyclic AMP-responsive element-binding protein 1 isoform X1 [K05870]
  Ptk2b (116085323): protein-tyrosine kinase 2-beta isoform X1 [K05871; EC 2.7.10.2]
  Hspg2 (116096880): basement membrane-specific heparan sulfate proteoglycan core protein [K06255]
  Rb1 (116085075): retinoblastoma-associated protein [K06618]
  E2f3 (116081717): transcription factor E2F3 isoform X1 [K06620]
  Cdkn1a (116075178): cyclin-dependent kinase inhibitor 1 [K06625]
  Ccne2 (116088079): G1/S-specific cyclin-E2 isoform X1 [K06626]
  Ccne1 (116102054): G1/S-specific cyclin-E1 [K06626]
  Ccna1 (116092877): cyclin-A1 isoform X1 [K06627]
  Ccna2 (116095103): cyclin-A2 [K06627]
  Ikbkb (116069014): inhibitor of nuclear factor kappa-B kinase subunit beta [K07209; EC 2.7.11.10]
  Ikbkg (116086280): NF-kappa-B essential modulator isoform X1 [K07210]
  Ikbke (116098877): inhibitor of nuclear factor kappa-B kinase subunit epsilon [K07211; EC 2.7.11.10]
  Kras (116099791): GTPase KRas isoform X1 [K07827]
  Nras (116093530): GTPase NRas [K07828]
  Birc5 (116078576): baculoviral IAP repeat-containing protein 5 [K08731]
  116090342: cytochrome c [K08738]
  116098897: cytochrome c [K08738]
  Araf (116073820): serine/threonine-protein kinase A-Raf [K08845; EC 2.7.11.1]
  Creb5 (116098936): cyclic AMP-responsive element-binding protein 5 isoform X1 [K09047]
  Creb3l3 (116076210): cyclic AMP-responsive element-binding protein 3-like protein 3 [K09048]
  Creb3l1 (116090490): cyclic AMP-responsive element-binding protein 3-like protein 1 [K09048]
  Creb3l4 (116093212): cyclic AMP-responsive element-binding protein 3-like protein 4 isoform X1 [K09048]
  Creb3 (116095903): cyclic AMP-responsive element-binding protein 3 [K09048]
  Creb3l2 (116098735): cyclic AMP-responsive element-binding protein 3-like protein 2 isoform X1 [K09048]
  Atf6b (116075007): cyclic AMP-dependent transcription factor ATF-6 beta [K09049]
  E2f2 (116095785): transcription factor E2F2 [K09389]
  Irf7 (116103213): interferon regulatory factor 7 isoform X1 [K09447]
  116104586: interleukin 8 [K10030]
  Ddb2 (116090466): DNA damage-binding protein 2 isoform X1 [K10140]
  Tlr2 (116093042): toll-like receptor 2 [K10159]
  Tlr4 (116096145): toll-like receptor 4 [K10160]
  Ddb1 (116103557): DNA damage-binding protein 1 [K10610]
  Jak1 (116096295): tyrosine-protein kinase JAK1 [K11217; EC 2.7.10.2]
  Jak3 (116069528): tyrosine-protein kinase JAK3 [K11218; EC 2.7.10.2]
  Tyk2 (116073782): non-receptor tyrosine-protein kinase TYK2 isoform X1 [K11219; EC 2.7.10.2]
  Stat1 (116088407): signal transducer and activator of transcription 1-alpha/beta [K11220]
  Stat2 (116076236): signal transducer and activator of transcription 2 [K11221]
  Stat4 (116088411): signal transducer and activator of transcription 4 isoform X1 [K11222]
  116078736: signal transducer and activator of transcription 5A [K11223]
  Stat5b (116078734): signal transducer and activator of transcription 5B [K11224]
  Stat6 (116076456): signal transducer and activator of transcription 6 isoform X1 [K11225]
  116068457: putative ATP-dependent RNA helicase Pl10 [K11594; EC 5.6.2.7]
  Ddx3x (116071209): ATP-dependent RNA helicase DDX3X isoform X1 [K11594; EC 5.6.2.7]
  116096491: ATP-dependent RNA helicase DDX3Y [K11594; EC 5.6.2.7]
  Egr2 (116075163): E3 SUMO-protein ligase EGR2 isoform X1 [K12496]
  Egr3 (116085328): early growth response protein 3 isoform X1 [K12497]
  Rigi (116095818): probable ATP-dependent RNA helicase DDX58 [K12646; EC 5.6.2.6]
  Ifih1 (116090232): interferon-induced helicase C domain-containing protein 1 isoform X1 [K12647; EC 5.6.2.6]
  Mavs (116090959): mitochondrial antiviral-signaling protein [K12648]
  Tgfb1 (116101857): transforming growth factor beta-1 proprotein [K13375]
  Tgfb2 (116068447): transforming growth factor beta-2 proprotein [K13376]
  Tgfb3 (116080097): transforming growth factor beta-3 proprotein [K13377]
  Slc10a1 (116079846): solute carrier family 10 (sodium/bile acid cotransporter), member 1 [K14341]
  Vdac3 (116069012): voltage-dependent anion-selective channel protein 3 isoform X1 [K15041]
  116068539: 14-3-3 protein theta-like [K16197]
  Ywhaq (116079782): 14-3-3 protein theta [K16197]
  Ywhaz (116081762): 14-3-3 protein zeta/delta [K16197]
  Ywhab (116091353): 14-3-3 protein beta/alpha [K16197]
  Nfatc2 (116091445): nuclear factor of activated T-cells, cytoplasmic 2 isoform X1 [K17332]
  Nfatc3 (116070090): nuclear factor of activated T-cells, cytoplasmic 3 isoform X1 [K17333]
  Nfatc4 (116084618): nuclear factor of activated T-cells, cytoplasmic 4 isoform X1 [K17334]
  E2f1 (116091213): transcription factor E2F1 [K17454]
  Prkcb (116102917): protein kinase C beta type isoform X1 [K19662; EC 2.7.11.13]
  Prkcg (116101512): protein kinase C gamma type isoform X1 [K19663; EC 2.7.11.13]
  Smad3 (116073193): mothers against decapentaplegic homolog 3 [K23605]
